# Cytoskeleton organisation > actin and tubulin folding > Prefoldin co-chaperone complex > component PFD1

Organism: Dioscorea dumetorum
Source: MapMan bin assignment (PLAZA 5.0)

Genes assigned to this bin (2):
- DDU908G0003
- DDU427G0018

Identifier: 20.3.2.1
Parent bin: Cytoskeleton organisation > actin and tubulin folding > Prefoldin co-chaperone complex
